Pathway: Carbon fixation in photosynthetic organisms - Aciduliprofundum sp. MAR08-339
KEGG pathway acf00710
Organism: Aciduliprofundum sp. MAR08-339 (Prokaryotes > Archaea > Thermoplasmatota > Aciduliprofundum)
Projected from a reference pathway through KEGG orthologs, so not all of it need apply to this organism.
Class: Metabolism > Energy metabolism

Reductive pentose phosphate cycle (Calvin cycle) (module M00165, partly present)
(1) CO2 + D-Ribulose 1,5-bisphosphate => 3-Phospho-D-glycerate. D-Ribulose 1,5-bisphosphate + CO2 + H2O <=> 2 3-Phospho-D-glycerate (R00024, EC 4.1.1.39). Catalysed by ribulose-bisphosphate carboxylase large chain: AciM339_1392.
(2) 3-Phospho-D-glycerate => 3-Phospho-D-glyceroyl phosphate. ATP + 3-Phospho-D-glycerate <=> ADP + 3-Phospho-D-glyceroyl phosphate (R01512, EC 2.7.2.3). Catalysed by phosphoglycerate kinase: AciM339_0427.
(3) 3-Phospho-D-glyceroyl phosphate => D-Glyceraldehyde 3-phosphate. D-Glyceraldehyde 3-phosphate + Orthophosphate + NAD+ <=> 3-Phospho-D-glyceroyl phosphate + NADH + H+ (R01061, EC 1.2.1.12). Catalysed by glyceraldehyde 3-phosphate dehydrogenase (phosphorylating): AciM339_0618.
(4) D-Glyceraldehyde 3-phosphate <=> Glycerone phosphate (R01015, EC 5.3.1.1). Catalysed by triosephosphate isomerase (TIM): AciM339_0535.
(5) D-Glyceraldehyde 3-phosphate + Glycerone phosphate => D-Fructose 1,6-bisphosphate. Reaction R01068. No gene is listed for this step.
(6) D-Fructose 1,6-bisphosphate => D-Fructose 6-phosphate. Reaction R00762. No gene is listed for this step.
(7) D-Fructose 6-phosphate + D-Glyceraldehyde 3-phosphate <=> D-Erythrose 4-phosphate + D-Xylulose 5-phosphate (R01067, EC 2.2.1.1). Catalysed by transketolase: AciM339_0353, AciM339_0354.
(8) D-Erythrose 4-phosphate + Glycerone phosphate => Sedoheptulose 1,7-bisphosphate. Reaction R01829. No gene is listed for this step.
(9) From the product of step 7: D-Erythrose 4-phosphate + D-Fructose 6-phosphate => Sedoheptulose 7-phosphate + D-Glyceraldehyde 3-phosphate. Sedoheptulose 7-phosphate + D-Glyceraldehyde 3-phosphate <=> D-Erythrose 4-phosphate + D-Fructose 6-phosphate (R08575, EC 2.2.1.2). Catalysed by transaldolase: AciM339_0355.
(10) From the product of step 8: Sedoheptulose 1,7-bisphosphate => Sedoheptulose 7-phosphate. Reaction R01845. No gene is listed for this step.
(11) Sedoheptulose 7-phosphate + D-Glyceraldehyde 3-phosphate <=> D-Ribose 5-phosphate + D-Xylulose 5-phosphate (R01641, EC 2.2.1.1). Catalysed by transketolase: AciM339_0353, AciM339_0354.
(12) D-Ribose 5-phosphate <=> D-Ribulose 5-phosphate (R01056, EC 5.3.1.6). Catalysed by ribose 5-phosphate isomerase A: AciM339_0497.
(13) From the product of step 11: D-Xylulose 5-phosphate => D-Ribulose 5-phosphate. D-Ribulose 5-phosphate <=> D-Xylulose 5-phosphate (R01529, EC 5.1.3.1). Catalysed by ribulose-phosphate 3-epimerase: AciM339_0561.
(14) D-Ribulose 5-phosphate => D-Ribulose 1,5-bisphosphate. ATP + D-Ribulose 5-phosphate <=> ADP + D-Ribulose 1,5-bisphosphate (R01523, EC 2.7.1.19). Catalysed by phosphoribulokinase: AciM339_1285.

Further reactions
Pyruvate => Phosphoenolpyruvate. ATP + Pyruvate + Orthophosphate <=> AMP + Phosphoenolpyruvate + Diphosphate (R00206, EC 2.7.9.1). Catalysed by pyruvate, orthophosphate dikinase: AciM339_0686.
